Transport, periplasmatic in Grimontia hollisae CIP 101886 (part 2 of 2)
Subsystem of AGORA2 Grimontia hollisae CIP 101886, a genome-scale metabolic model of Grimontia hollisae CIP 101886, version 2.01. It holds 293 reactions.
Reactions are grouped by the subsystem they have in other AGORA2 strains.

reaction | equation | compartment | EC | gene rule | PMID
GLYTYRtex: Glycyl-L-tyrosine diffusion extracellular to periplasm | Glycyl-L-tyrosine [extracellular] ⇌ Glycyl-L-tyrosine [periplasm] | several | - | - | -
GLYTYRabcpp: Glycyl-L-tyrosine transport via ABC system, periplasmatic | ATP [cytoplasm] + Glycyl-L-tyrosine [periplasm] + H2O [cytoplasm] → ADP [cytoplasm] + Glycyl-L-tyrosine [cytoplasm] + H+ [cytoplasm] + phosphate [cytoplasm] | several | - | - | -
GUAtex: Guanine diffusion extracellular to periplasm | Guanine [extracellular] ⇌ Guanine [periplasm] | several | - | - | -
GUAt2pp: guanine transport in via proton symport, periplasmatic | Guanine [periplasm] + H+ [periplasm] → Guanine [cytoplasm] + H+ [cytoplasm] | several | - | - | -
H2Otex: Water diffusion extracellular to periplasm | H2O [extracellular] ⇌ H2O [periplasm] | several | - | - | -
H2Otpp: H2O Transport via Diffusion, periplasmatic | H2O [periplasm] ⇌ H2O [cytoplasm] | several | - | - | -
HDCAtex: Hexadecanoate (n-C16:0) diffusion extracellular to periplasm | Hexadecanoate (n-C16:0) [extracellular] ⇌ Hexadecanoate (n-C16:0) [periplasm] | several | - | - | -
HDCAt2pp: Hexadecanoate transport via proton symport, periplasmatic | H+ [periplasm] + Hexadecanoate (n-C16:0) [periplasm] → H+ [cytoplasm] + Hexadecanoate (n-C16:0) [cytoplasm] | several | - | - | -
HG2abcpp: Mercury (Hg+2) ABC transporter, periplasmatic | ATP [cytoplasm] + H2O [cytoplasm] + Hg2+ [cytoplasm] → ADP [cytoplasm] + H+ [cytoplasm] + Hg2+ [periplasm] + phosphate [cytoplasm] | several | - | - | -
HG2tex: Hg2+ diffusion extracellular to periplasm | Hg2+ [extracellular] ⇌ Hg2+ [periplasm] | several | - | - | -
HIS_Ltex: L-histidine diffusion extracellular to periplasm | L-histidine [extracellular] ⇌ L-histidine [periplasm] | several | - | - | -
HISabcpp: L-histidine transport via ABC system, periplasmatic | ATP [cytoplasm] + H2O [cytoplasm] + L-histidine [periplasm] → ADP [cytoplasm] + H+ [cytoplasm] + L-histidine [cytoplasm] + phosphate [cytoplasm] | several | 3.6.3.21 | - | -
HXANtex: Hypoxanthine diffusion extracellular to periplasm | Hypoxanthine [extracellular] ⇌ Hypoxanthine [periplasm] | several | - | - | -
HYXNtipp: Hypoxanthine transport irreversible, periplasmatic | Hypoxanthine [periplasm] → Hypoxanthine [cytoplasm] | several | - | - | -
Htex: proton diffusion extracellular to periplasm | H+ [extracellular] ⇌ H+ [periplasm] | several | - | - | -
ILE_Ltex: L-isoleucine diffusion extracellular to periplasm | L-isoleucine [extracellular] ⇌ L-isoleucine [periplasm] | several | - | - | -
ILEt2rpp: L-isoleucine reversible transport via proton symport, periplasmatic | H+ [periplasm] + L-isoleucine [periplasm] ⇌ H+ [cytoplasm] + L-isoleucine [cytoplasm] | several | - | - | -
INDOLEtex: Indole diffusion extracellular to periplasm | Indole [extracellular] ⇌ Indole [periplasm] | several | - | - | -
INDOLEt2rpp: Indole transport via proton symport, reversible, periplasmatic | H+ [periplasm] + Indole [periplasm] ⇌ H+ [cytoplasm] + Indole [cytoplasm] | several | - | - | -
INStex: Inosine diffusion extracellular to periplasm | Inosine [extracellular] ⇌ Inosine [periplasm] | several | - | - | -
INSt2pp: Inosine Transport in via Proton Symport, Reversible, periplasmatic | H+ [periplasm] + Inosine [periplasm] ⇌ H+ [cytoplasm] + Inosine [cytoplasm] | several | - | - | -
Ktex: potassium diffusion extracellular to periplasm | potassium [extracellular] ⇌ potassium [periplasm] | several | - | - | -
Kt1rpp: potassium transport via uniport reversible (facilitated diffusion), periplasmatic | potassium [periplasm] ⇌ potassium [cytoplasm] | several | - | - | -
Kt3pp: potassium proton antiporter irreversible, periplasmatic | H+ [periplasm] + potassium [cytoplasm] → H+ [cytoplasm] + potassium [periplasm] | several | - | - | -
LAC_Ltex: L-lactate diffusion extracellular to periplasm | L-lactate [extracellular] ⇌ L-lactate [periplasm] | several | - | - | -
L_LACt2rpp: L-Lactate Reversible Transport via Proton Symport, periplasmatic | H+ [periplasm] + L-lactate [periplasm] ⇌ H+ [cytoplasm] + L-lactate [cytoplasm] | several | - | - | -
LEU_Ltex: L-leucine diffusion extracellular to periplasm | L-leucine [extracellular] ⇌ L-leucine [periplasm] | several | - | - | -
LEUt2rpp: L-leucine reversible transport via proton symport, periplasmatic | H+ [periplasm] + L-leucine [periplasm] ⇌ H+ [cytoplasm] + L-leucine [cytoplasm] | several | - | - | -
MALTHXtex: Maltohexaose diffusion extracellular to periplasm | Maltohexaose [extracellular] ⇌ Maltohexaose [periplasm] | several | - | - | -
MALTHXabcpp: maltohexaose transport via ABC system, periplasmatic | ATP [cytoplasm] + H2O [cytoplasm] + Maltohexaose [periplasm] → ADP [cytoplasm] + H+ [cytoplasm] + Maltohexaose [cytoplasm] + phosphate [cytoplasm] | several | - | - | -
MALTTRtex: maltotriose diffusion extracellular to periplasm | maltotriose [extracellular] ⇌ maltotriose [periplasm] | several | - | - | -
MALTTRabcpp: Maltotriose transport via ABC system, periplasmatic | ATP [cytoplasm] + H2O [cytoplasm] + maltotriose [periplasm] → ADP [cytoplasm] + H+ [cytoplasm] + maltotriose [cytoplasm] + phosphate [cytoplasm] | several | 3.6.3 | - | -
MALTtex: Maltose diffusion extracellular to periplasm | Maltose [extracellular] ⇌ Maltose [periplasm] | several | - | - | -
MALTabcpp: maltose transport via ABC system, periplasmatic | ATP [cytoplasm] + H2O [cytoplasm] + Maltose [periplasm] → ADP [cytoplasm] + H+ [cytoplasm] + Maltose [cytoplasm] + phosphate [cytoplasm] | several | 3.6.3.19 | - | -
MALTptspp: maltose transport via PEP:Pyr PTS, periplasmatic | Maltose [periplasm] + Phosphoenolpyruvate [cytoplasm] → Maltose 6-phosphate [cytoplasm] + Pyruvate [cytoplasm] | several | - | - | -
MANtex: D-Mannose diffusion extracellular to periplasm | D-Mannose [extracellular] ⇌ D-Mannose [periplasm] | several | - | - | -
MANabcpp: mannose transport via ABC transporter, periplasmatic | ATP [cytoplasm] + H2O [cytoplasm] + D-Mannose [periplasm] → ADP [cytoplasm] + H+ [cytoplasm] + D-Mannose [cytoplasm] + phosphate [cytoplasm] | several | - | - | -
MANptspp: D-mannose transport via PEP:Pyr PTS, periplasmatic | D-Mannose [periplasm] + Phosphoenolpyruvate [cytoplasm] → D-Mannose 6-phosphate [cytoplasm] + Pyruvate [cytoplasm] | several | - | - | -
MEOHtex: methanol diffusion extracellular to periplasm | methanol [extracellular] ⇌ methanol [periplasm] | several | - | - | -
MEOHt2pp: Methanol Diffusion, periplasmatic | methanol [periplasm] ⇌ methanol [cytoplasm] | several | - | - | -
METALAtex: L-methionyl-L-alanine diffusion extracellular to periplasm | L-methionyl-L-alanine [extracellular] ⇌ L-methionyl-L-alanine [periplasm] | several | - | - | -
METALAabcpp: L-methionyl-L-alanine transport via ABC system, periplasmatic | ATP [cytoplasm] + H2O [cytoplasm] + L-methionyl-L-alanine [periplasm] → ADP [cytoplasm] + H+ [cytoplasm] + L-methionyl-L-alanine [cytoplasm] + phosphate [cytoplasm] | several | - | - | -
METSOX_R_Ltex: L-methionine-R-sulfoxide diffusion extracellular to periplasm | L-methionine-R-sulfoxide [extracellular] ⇌ L-methionine-R-sulfoxide [periplasm] | several | - | - | -
METSOX2abcpp: L-methionine R-oxide transport via ABC system, periplasmatic | ATP [cytoplasm] + H2O [cytoplasm] + L-methionine-R-sulfoxide [periplasm] → ADP [cytoplasm] + H+ [cytoplasm] + L-methionine-R-sulfoxide [cytoplasm] + phosphate [cytoplasm] | several | - | - | -
METSOX_S_Ltex: L-Methionine Sulfoxide diffusion extracellular to periplasm | L-Methionine Sulfoxide [extracellular] ⇌ L-Methionine Sulfoxide [periplasm] | several | - | - | -
METSOX1abcpp: L-methionine S-oxide transport via ABC system, periplasmatic | ATP [cytoplasm] + H2O [cytoplasm] + L-Methionine Sulfoxide [periplasm] → ADP [cytoplasm] + H+ [cytoplasm] + L-Methionine Sulfoxide [cytoplasm] + phosphate [cytoplasm] | several | - | - | -
MET_Dtex: D-Methionine diffusion extracellular to periplasm | D-Methionine [extracellular] ⇌ D-Methionine [periplasm] | several | - | - | -
METDabcpp: D-methionine transport via ABC system, periplasmatic | ATP [cytoplasm] + H2O [cytoplasm] + D-Methionine [periplasm] → ADP [cytoplasm] + H+ [cytoplasm] + D-Methionine [cytoplasm] + phosphate [cytoplasm] | several | - | - | -
MET_Ltex: L-methionine diffusion extracellular to periplasm | L-methionine [extracellular] ⇌ L-methionine [periplasm] | several | - | - | -
METabcpp: L-methionine transport via ABC system, periplasmatic | ATP [cytoplasm] + H2O [cytoplasm] + L-methionine [periplasm] → ADP [cytoplasm] + H+ [cytoplasm] + L-methionine [cytoplasm] + phosphate [cytoplasm] | several | - | - | -
METt2rpp: L-methionine reversible transport via proton symport, periplasmatic | H+ [periplasm] + L-methionine [periplasm] ⇌ H+ [cytoplasm] + L-methionine [cytoplasm] | several | - | - | -
MG2tex: magnesium diffusion extracellular to periplasm | magnesium [extracellular] ⇌ magnesium [periplasm] | several | - | - | -
MG2abcpp: magnesium transport via ABC system, periplasmatic | ATP [cytoplasm] + H2O [cytoplasm] + magnesium [periplasm] → ADP [cytoplasm] + H+ [cytoplasm] + magnesium [cytoplasm] + phosphate [cytoplasm] | several | - | - | -
MK8tpp: Menaquinone Secretion/ Uptake (Menaquinone 8), periplasmatic | Menaquinone 8 [cytoplasm] ⇌ Menaquinone 8 [periplasm] | several | - | - | -
MQN8tex: Menaquinone 8 diffusion extracellular to periplasm | Menaquinone 8 [extracellular] ⇌ Menaquinone 8 [periplasm] | several | - | - | -
MN2tex: Mn2+ diffusion extracellular to periplasm | Mn2+ [extracellular] ⇌ Mn2+ [periplasm] | several | - | - | -
MNt2pp: manganese transport in via proton symport, periplasmatic | H+ [periplasm] + Mn2+ [periplasm] → H+ [cytoplasm] + Mn2+ [cytoplasm] | several | - | - | -
MNLtex: D-Mannitol diffusion extracellular to periplasm | D-Mannitol [extracellular] ⇌ D-Mannitol [periplasm] | several | - | - | -
MNLptspp: mannitol transport via PEP:Pyr PTS, periplasmatic | D-Mannitol [periplasm] + Phosphoenolpyruvate [cytoplasm] → D-Mannitol 1-phosphate [cytoplasm] + Pyruvate [cytoplasm] | several | - | - | -
NA1tex: Sodium diffusion extracellular to periplasm | Sodium [extracellular] ⇌ Sodium [periplasm] | several | - | - | -
NAt3_1pp: Sodium Proton Antiporter (H:Na Is 1:1), periplasmatic | H+ [periplasm] + Sodium [cytoplasm] ⇌ H+ [cytoplasm] + Sodium [periplasm] | several | - | - | -
NH4tbpp: Transport of Ammonium ion, periplasmatic | Ammonium [periplasm] ⇌ Ammonium [cytoplasm] | several | - | - | -
NH4tex: Ammonium diffusion extracellular to periplasm | Ammonium [extracellular] ⇌ Ammonium [periplasm] | several | - | - | -
NMNtex: NMN diffusion extracellular to periplasm | NMN [extracellular] ⇌ NMN [periplasm] | several | - | - | -
NMNPpp: NMN permease, periplasmatic | NMN [periplasm] → NMN [cytoplasm] | several | - | - | -
NO2tex: Nitrite diffusion extracellular to periplasm | Nitrite [extracellular] ⇌ Nitrite [periplasm] | several | - | - | -
NO3tex: Nitrate diffusion extracellular to periplasm | Nitrate [extracellular] ⇌ Nitrate [periplasm] | several | - | - | -
O2tex: O2 diffusion extracellular to periplasm | O2 [extracellular] ⇌ O2 [periplasm] | several | - | - | -
O2tpp: O2 Transport (Diffusion), periplasmatic | O2 [periplasm] ⇌ O2 [cytoplasm] | several | - | - | -
OCDCAtex: octadecanoate (n-C18:0) diffusion extracellular to periplasm | octadecanoate (n-C18:0) [extracellular] ⇌ octadecanoate (n-C18:0) [periplasm] | several | - | - | -
OCDCAt2pp: Octadecanoate transport via proton symport, periplasmatic | H+ [periplasm] + octadecanoate (n-C18:0) [periplasm] → H+ [cytoplasm] + octadecanoate (n-C18:0) [cytoplasm] | several | - | - | -
OXAtepp: Oxalate secretion by diffusion, periplasmatic | oxalate(2-) [cytoplasm] → oxalate(2-) [periplasm] | several | - | - | -
OXAtex: oxalate(2-) diffusion extracellular to periplasm | oxalate(2-) [extracellular] ⇌ oxalate(2-) [periplasm] | several | - | - | -
PBtex: Lead diffusion extracellular to periplasm | Lead [extracellular] ⇌ Lead [periplasm] | several | - | - | -
PBtpp: Lead (Pb+2) ABC transporter, periplasmatic | ATP [cytoplasm] + H2O [cytoplasm] + Lead [cytoplasm] → ADP [cytoplasm] + H+ [cytoplasm] + Lead [periplasm] + phosphate [cytoplasm] | several | - | - | -
PCRESOLtex: p-Cresol diffusion extracellular to periplasm | p-Cresol [extracellular] ⇌ p-Cresol [periplasm] | several | - | - | -
PCRESOLt2rpp: p-cresol transport via proton symport, periplasmatic | H+ [periplasm] + p-Cresol [periplasm] ⇌ H+ [cytoplasm] + p-Cresol [cytoplasm] | several | - | - | -
PHE_Ltex: L-phenylalanine diffusion extracellular to periplasm | L-phenylalanine [extracellular] ⇌ L-phenylalanine [periplasm] | several | - | - | -
PHEt2rpp: L-phenylalanine reversible transport via proton symport, periplasmatic | H+ [periplasm] + L-phenylalanine [periplasm] ⇌ H+ [cytoplasm] + L-phenylalanine [cytoplasm] | several | - | - | -
PIMEtex: Pimelate diffusion extracellular to periplasm | Pimelate [extracellular] ⇌ Pimelate [periplasm] | several | - | - | -
PIMEtrpp: pimelate transport via diffusion, reversible, periplasmatic | Pimelate [periplasm] ⇌ Pimelate [cytoplasm] | several | - | - | -
PIabcpp: phosphate transport via ABC system, periplasmatic | ATP [cytoplasm] + H2O [cytoplasm] + phosphate [periplasm] → ADP [cytoplasm] + H+ [cytoplasm] + 2 phosphate [cytoplasm] | several | - | - | -
PIt6bipp: PIt6b irreversible, periplasmatic | H+ [periplasm] + phosphate [periplasm] → H+ [cytoplasm] + phosphate [cytoplasm] | several | - | - | -
PIt7irpp: PIt7ir, periplasmatic | 3 Sodium [periplasm] + phosphate [periplasm] → 3 Sodium [cytoplasm] + phosphate [cytoplasm] | several | - | - | -
PItex: hydrogenphosphate diffusion extracellular to periplasm | phosphate [extracellular] ⇌ phosphate [periplasm] | several | - | - | -
PNTO_Rtex: (R)-Pantothenate diffusion extracellular to periplasm | (R)-Pantothenate [extracellular] ⇌ (R)-Pantothenate [periplasm] | several | - | - | -
PNTOt4pp: Pantothenate sodium symporter, periplasmatic | Sodium [periplasm] + (R)-Pantothenate [periplasm] → Sodium [cytoplasm] + (R)-Pantothenate [cytoplasm] | several | - | - | -
PPAtex: propionate diffusion extracellular to periplasm | Propionate [extracellular] ⇌ Propionate [periplasm] | several | - | - | -
PPAt2ipp: propionate transport in via proton symport irreversible, periplasmatic | H+ [periplasm] + Propionate [periplasm] → H+ [cytoplasm] + Propionate [cytoplasm] | several | - | - | -
PPAt2rpp: Propionate transport via proton symport reversible, periplasmatic | H+ [cytoplasm] + Propionate [cytoplasm] ⇌ H+ [periplasm] + Propionate [periplasm] | several | - | - | -
PPIt2epp: Diphosphate export via proton symport, periplasmatic | H+ [cytoplasm] + Diphosphate [cytoplasm] → H+ [periplasm] + Diphosphate [periplasm] | several | - | - | -
PPItex: Diphosphate diffusion extracellular to periplasm | Diphosphate [extracellular] ⇌ Diphosphate [periplasm] | several | - | - | -
PPPNtex: Phenylpropanoate diffusion extracellular to periplasm | Phenylpropanoate [extracellular] ⇌ Phenylpropanoate [periplasm] | several | - | - | -
PRO_Ltex: L-proline diffusion extracellular to periplasm | L-proline [extracellular] ⇌ L-proline [periplasm] | several | - | - | -
PROt4pp: Na+/Proline-L Symporter, periplasmatic | Sodium [periplasm] + L-proline [periplasm] → Sodium [cytoplasm] + L-proline [cytoplasm] | several | - | - | -
PYDAMtex: Pyridoxamine diffusion extracellular to periplasm | Pyridoxamine [extracellular] ⇌ Pyridoxamine [periplasm] | several | - | - | -
PYDAMabcpp: Pyridoxamine transport via ECF transporter, periplasmatic | ATP [cytoplasm] + H2O [cytoplasm] + Pyridoxamine [periplasm] → ADP [cytoplasm] + H+ [cytoplasm] + phosphate [cytoplasm] + Pyridoxamine [cytoplasm] | several | - | - | -
PYDXNtex: Pyridoxine diffusion extracellular to periplasm | Pyridoxine [extracellular] ⇌ Pyridoxine [periplasm] | several | - | - | -
PYDXNabcpp: Pyridoxine transport via ECF transporter, periplasmatic | ATP [cytoplasm] + H2O [cytoplasm] + Pyridoxine [periplasm] → ADP [cytoplasm] + H+ [cytoplasm] + phosphate [cytoplasm] + Pyridoxine [cytoplasm] | several | - | - | -
PYDXtex: Pyridoxal diffusion extracellular to periplasm | Pyridoxal [extracellular] ⇌ Pyridoxal [periplasm] | several | - | - | -
PYDXabcpp: Pyridoxal transport via ECF transporter, periplasmatic | ATP [cytoplasm] + H2O [cytoplasm] + Pyridoxal [periplasm] → ADP [cytoplasm] + H+ [cytoplasm] + phosphate [cytoplasm] + Pyridoxal [cytoplasm] | several | - | - | -
RIB_Dtex: D-ribose diffusion extracellular to periplasm | D-ribose [extracellular] ⇌ D-ribose [periplasm] | several | - | - | -
RIBabcpp: D-ribose transport via ABC system, periplasmatic | ATP [cytoplasm] + H2O [cytoplasm] + D-ribose [periplasm] → ADP [cytoplasm] + H+ [cytoplasm] + phosphate [cytoplasm] + D-ribose [cytoplasm] | several | 3.6.3.17 | - | -
RIBABCtepp: D-ribose transport out via ABC system, periplasmatic | ATP [cytoplasm] + H2O [cytoplasm] + D-ribose [cytoplasm] → ADP [cytoplasm] + H+ [cytoplasm] + phosphate [cytoplasm] + D-ribose [periplasm] | several | - | - | -
SALCNtex: Salicin diffusion extracellular to periplasm | Salicin [extracellular] ⇌ Salicin [periplasm] | several | - | - | -
SALCptspp: salicin transport via PEP:Pyr PTS, periplasmatic | Phosphoenolpyruvate [cytoplasm] + Salicin [periplasm] → Pyruvate [cytoplasm] + Salicin 6-phosphate [cytoplasm] | several | - | - | -
SBT_Dtex: D-glucitol diffusion extracellular to periplasm | D-glucitol [extracellular] ⇌ D-glucitol [periplasm] | several | - | - | -
SBTptspp: D sorbitol transport via PEPPyr PTS, periplasmatic | Phosphoenolpyruvate [cytoplasm] + D-glucitol [periplasm] → Pyruvate [cytoplasm] + D-Sorbitol 6-phosphate [cytoplasm] | several | - | - | -
SER_Ltex: L-serine diffusion extracellular to periplasm | L-serine [extracellular] ⇌ L-serine [periplasm] | several | - | - | -
r2471pp: Major Facilitator (Mfs) Tcdb:2.A.18.8.1, periplasmatic | H+ [periplasm] + L-serine [periplasm] → H+ [cytoplasm] + L-serine [cytoplasm] | several | - | - | -
r2526pp: Major Facilitator (Mfs) Tcdb:2.A.1.44.1, periplasmatic | L-serine [periplasm] ⇌ L-serine [cytoplasm] | several | - | - | -
SO4tex: sulfate diffusion extracellular to periplasm | sulfate [extracellular] ⇌ sulfate [periplasm] | several | - | - | -
SO4t2pp: sulfate transport in via proton symport, periplasmatic | H+ [periplasm] + sulfate [periplasm] ⇌ H+ [cytoplasm] + sulfate [cytoplasm] | several | - | - | -
SULabcpp: sulfate transport via ABC system, periplasmatic | ATP [cytoplasm] + H2O [cytoplasm] + sulfate [periplasm] → ADP [cytoplasm] + H+ [cytoplasm] + phosphate [cytoplasm] + sulfate [cytoplasm] | several | 3.6.3.25 | - | -
SRTNt2pp: Dopamine transport out via proton symport, periplasmatic | H+ [cytoplasm] + Serotonin [cytoplasm] → H+ [periplasm] + Serotonin [periplasm] | several | - | - | -
SRTNtex: serotonin(1+) diffusion extracellular to periplasm | Serotonin [extracellular] ⇌ Serotonin [periplasm] | several | - | - | -
SUCCtex: Succinate diffusion extracellular to periplasm | Succinate [extracellular] ⇌ Succinate [periplasm] | several | - | - | -
SUCCt2_3pp: Succintate transport via proton symport (3 H), periplasmatic | 3 H+ [periplasm] + Succinate [periplasm] → 3 H+ [cytoplasm] + Succinate [cytoplasm] | several | - | - | -
SUCCt2rpp: succinate transport via proton symport, periplasmatic | H+ [periplasm] + Succinate [periplasm] ⇌ H+ [cytoplasm] + Succinate [cytoplasm] | several | - | - | -
SUCRtex: Sucrose diffusion extracellular to periplasm | Sucrose [extracellular] ⇌ Sucrose [periplasm] | several | - | - | -
SUCptspp: sucrose transport via PEP:Pyr PTS, periplasmatic | Phosphoenolpyruvate [cytoplasm] + Sucrose [periplasm] → Pyruvate [cytoplasm] + Sucrose 6-phosphate [cytoplasm] | several | - | - | -
TETtex: Tetrathionate diffusion extracellular to periplasm | Tetrathionate [extracellular] ⇌ Tetrathionate [periplasm] | several | - | - | -
THMtex: Thiamin diffusion extracellular to periplasm | Thiamin [extracellular] ⇌ Thiamin [periplasm] | several | - | - | -
THMabcpp: thiamine transport via ABC system, periplasmatic | ATP [cytoplasm] + H2O [cytoplasm] + Thiamin [periplasm] → ADP [cytoplasm] + H+ [cytoplasm] + phosphate [cytoplasm] + Thiamin [cytoplasm] | several | - | - | -
THMt3pp: Thiamine Transport in via Proton Antiport, periplasmatic | H+ [cytoplasm] + Thiamin [periplasm] ⇌ H+ [periplasm] + Thiamin [cytoplasm] | several | - | - | -
THYMDtex: Thymidine diffusion extracellular to periplasm | Thymidine [extracellular] ⇌ Thymidine [periplasm] | several | - | - | -
THMDt2rpp: Thymidine Transport in via Proton Symport Reversible, periplasmatic | H+ [periplasm] + Thymidine [periplasm] ⇌ H+ [cytoplasm] + Thymidine [cytoplasm] | several | - | - | -
TMAOtex: Trimethylamine N-oxide diffusion extracellular to periplasm | Trimethylamine N-oxide [extracellular] ⇌ Trimethylamine N-oxide [periplasm] | several | - | - | -
TMAtex: trimethylamine diffusion extracellular to periplasm | trimethylamine [extracellular] ⇌ trimethylamine [periplasm] | several | - | - | -
TREtex: Trehalose diffusion extracellular to periplasm | Trehalose [extracellular] ⇌ Trehalose [periplasm] | several | - | - | -
TREptspp: trehalose transport via PEP:Pyr PTS, periplasmatic | Phosphoenolpyruvate [cytoplasm] + Trehalose [periplasm] → Pyruvate [cytoplasm] + alpha,alpha-Trehalose 6-phosphate [cytoplasm] | several | 2.7.1.69 | - | -
TRP_Ltex: L-tryptophan diffusion extracellular to periplasm | L-tryptophan [extracellular] ⇌ L-tryptophan [periplasm] | several | - | - | -
TRPt2rpp: L-tryptophan reversible transport via proton symport, periplasmatic | H+ [periplasm] + L-tryptophan [periplasm] ⇌ H+ [cytoplasm] + L-tryptophan [cytoplasm] | several | - | - | -
TRYPTAt2pp: Tryptamine transport out via proton symport, periplasmatic | H+ [cytoplasm] + Tryptamine [cytoplasm] → H+ [periplasm] + Tryptamine [periplasm] | several | - | - | -
TRYPTAtex: Tryptamine diffusion extracellular to periplasm | Tryptamine [extracellular] ⇌ Tryptamine [periplasm] | several | - | - | -
TSULtex: thiosulfate(2-) diffusion extracellular to periplasm | thiosulfate(2-) [extracellular] ⇌ thiosulfate(2-) [periplasm] | several | - | - | -
TTDCAtex: tetradecanoate (n-C14:0) diffusion extracellular to periplasm | tetradecanoate (n-C14:0) [extracellular] ⇌ tetradecanoate (n-C14:0) [periplasm] | several | - | - | -
TTDCAt2pp: Tetradecanoate transport via proton symport, periplasmatic | H+ [periplasm] + tetradecanoate (n-C14:0) [periplasm] → H+ [cytoplasm] + tetradecanoate (n-C14:0) [cytoplasm] | several | - | - | -
TYR_Ltex: L-tyrosine diffusion extracellular to periplasm | L-tyrosine [extracellular] ⇌ L-tyrosine [periplasm] | several | - | - | -
TYRt2rpp: L-tyrosine reversible transport via proton symport, periplasmatic | H+ [periplasm] + L-tyrosine [periplasm] ⇌ H+ [cytoplasm] + L-tyrosine [cytoplasm] | several | - | - | -
URAtex: uracil diffusion extracellular to periplasm | uracil [extracellular] ⇌ uracil [periplasm] | several | - | - | -
URAt2pp: uracil transport in via proton symport, periplasmatic | H+ [periplasm] + uracil [periplasm] → H+ [cytoplasm] + uracil [cytoplasm] | several | - | - | -
URItex: Uridine diffusion extracellular to periplasm | Uridine [extracellular] ⇌ Uridine [periplasm] | several | - | - | -
URIt2rpp: Uridine Transport in via Proton Symport Reversible, periplasmatic | H+ [periplasm] + Uridine [periplasm] ⇌ H+ [cytoplasm] + Uridine [cytoplasm] | several | - | - | -
VAL_Ltex: L-valine diffusion extracellular to periplasm | L-valine [extracellular] ⇌ L-valine [periplasm] | several | - | - | -
VALt2rpp: L-valine reversible transport via proton symport, periplasmatic | H+ [periplasm] + L-valine [periplasm] ⇌ H+ [cytoplasm] + L-valine [cytoplasm] | several | - | - | -
XANtex: Xanthine diffusion extracellular to periplasm | Xanthine [extracellular] ⇌ Xanthine [periplasm] | several | - | - | -
XANt2pp: xanthine transport in via proton symport, periplasmatic | H+ [periplasm] + Xanthine [periplasm] → H+ [cytoplasm] + Xanthine [cytoplasm] | several | - | - | -
XYL_Dtex: aldehydo-D-xylose diffusion extracellular to periplasm | aldehydo-D-xylose [extracellular] ⇌ aldehydo-D-xylose [periplasm] | several | - | - | -
XYLabcpp: D-xylose transport via ABC system, periplasmatic | ATP [cytoplasm] + H2O [cytoplasm] + aldehydo-D-xylose [periplasm] → ADP [cytoplasm] + H+ [cytoplasm] + phosphate [cytoplasm] + aldehydo-D-xylose [cytoplasm] | several | - | - | -
ZN2tex: Zinc diffusion extracellular to periplasm | Zinc [extracellular] ⇌ Zinc [periplasm] | several | - | - | -
ZNabcpp: zinc transport via ABC system, periplasmatic | ATP [cytoplasm] + H2O [cytoplasm] + Zinc [periplasm] → ADP [cytoplasm] + H+ [cytoplasm] + phosphate [cytoplasm] + Zinc [cytoplasm] | several | 3.6.3.5 | - | -